Phosphatidylethanolamine biosynthesis in Diaporthe helianthi

Class: Phospholipid metabolism. Proteins placed by automatic annotation (unreviewed entries).

Sub-pathway: phosphatidylethanolamine from CDP-diacylglycerol
Step 1 of 2: CDP-diacylglycerol--serine O-phosphatidyltransferase (EC 2.7.8.8). Genes: DHEL01_v212573 (A0A2P5HFL1)
  a CDP-1,2-diacyl-sn-glycerol + L-serine = a 1,2-diacyl-sn-glycero-3-phospho-L-serine + CMP + H(+) [RHEA:16913]
Step 2 of 2: phosphatidylserine decarboxylase (EC 4.1.1.65). Genes: PSD2 (DHEL01_v209902, A0A2P5HN91), PSD1 (DHEL01_v202228, A0A2P5IA53)
  a 1,2-diacyl-sn-glycero-3-phospho-L-serine + H(+) = a 1,2-diacyl-sn-glycero-3-phosphoethanolamine + CO2 [RHEA:20828]

Not placed at a step:
Other members. Genes: DHEL01_v210666 (A0A2P5HL01)
